Organism: Paenibacillus apii. Proteins placed by automatic annotation (unreviewed entries).

Sub-pathway: protein N(6)-(lipoyl)lysine from octanoyl-[acyl-carrier-protein]
Step 1 of 2: lipoyl(octanoyl) transferase (EC 2.3.1.181). Genes: lipB (G5B47_04125, A0A6M1PH29)
  octanoyl-[ACP] + L-lysyl-[protein] = N(6)-octanoyl-L-lysyl-[protein] + holo-[ACP] + H(+) [RHEA:17665]

Pathway: protein lipoylation via endogenous pathway (protein modification) in Paenibacillus apii.
